Jatropha curcas (marce2336/JcLipidWorflow): UDP-rhamnose synthesis
Organism: Jatropha curcas
3 reactions and 3 genes.

reaction | equation | compartment | EC | gene rule | PMID
UDP-glucose 4_6-hydro-lyase | UDP-glucose → UDP-4-dehydro-6-deoxy D-glucose + H2O | cytosol | 4.2.1.76 | LOC105637494 or LOC105641088 | -
UDP-4-dehydro-6-deoxy-glucose 3_5-epimerase | UDP-4-dehydro-6-deoxy D-glucose + 2 H+ → UDP-4-keto-rhamnose | cytosol | 5.1.3.- | -- | -
UDP-L-rahmnose_NADP 4-oxidoreductase | UDP-4-keto-rhamnose + NADPH → UDP-rhamnose + NADP+ + H+ | cytosol | 1.1.1.- | -- | -